MapMan bin: Cellular respiration > oxidative phosphorylation > cytochrome c reductase complex > peptidase component MPP heterodimer > subunit alpha
Species: Cardamine hirsuta
Database: MapMan bin assignment (PLAZA 5.0)
Identifier: 2.4.3.3.1
Parent bin: Cellular respiration > oxidative phosphorylation > cytochrome c reductase complex > peptidase component MPP heterodimer

Genes assigned to this bin (2):
- CARHR091690
- CARHR042150
